EIF4A2
Organism: Homo sapiens
Evidence: text mining, prediction, high-throughput screens or automatic expansion of pathway diagrams; not curated as such by hand
Identifier: Q14240
Protein name: Eukaryotic initiation factor 4A-II

Text-mined or predicted regulation:
E2F4 (Transcription factor E2F4) regulates transcription of EIF4A2 [HTRIdb, PAZAR, DoRothEA confidence D; PMID 17531812]
Transcription factors without a cited paper, each regulates transcription of EIF4A2: ARID2, SMAD5, STAT5A, TEAD2, ZBED1, ZBTB33 [ReMap, DoRothEA confidence D]; BATF, BCL11A, CHD2, EP300, IRF4, MEF2A, SPI1 [ENCODE-distal]; BCL3, GTF2B, GTF2F1, SMARCA4, SMARCB1, TAF1, TAF7, TBP [ENCODE-proximal]; CEBPA [HOCOMOCO, PAZAR, DoRothEA confidence C]; ETS1 [JASPAR, PAZAR, DoRothEA confidence C]; STAT1, TFAP2C [PAZAR, DoRothEA confidence D]
Phosphorylation at Ser80 by MAP2K4 [PhosphoNetworks]
Phosphorylation at Thr82 by MAP2K4 [PhosphoNetworks]